Gut microbiome atlas model msp_1886, a genome-scale metabolic model of Atopobiaceae sp1 (metagenomic species pangenome msp_1886): subsystems with one or two reactions
The model file names no subsystems; reactions are grouped by the subsystem or pathway that their identifiers have in BiGG, VMH, KEGG or MetaCyc, so a group may be only a fragment of its pathway.

Ascorbate and aldarate metabolism
1. L-Ascorbate:oxygen oxidoreductase (rxn00028), EC 1.10.3.3
   O2 + 2 L-Ascorbate + 2 H+ => 2 H2O + 2 Dehydroascorbate  (cytosol)
2. rxn07486, EC 2.7.1.69
   L-Ascorbate + H+ + Protein N-pros-phosphohistidine => Protein histidine + L-Ascorbate 6-phosphate  (cytosol)

Nitrogen metabolism
1. Ammonia:(acceptor) oxidoreductase (rxn00109), EC 1.7.1.10, 1.7.99.1
   NADH + 2 H+ + Hydroxylamine => H2O + NAD + NH3  (cytosol)

Streptomycin biosynthesis
1. ATP:D-glucose 6-phosphotransferase (rxn00216), EC 2.7.1.1, 2.7.1.2
   ATP + D-Glucose => ADP + D-glucose-6-phosphate  (cytosol)

Synthesis and degradation of ketone bodies
1. (S)-3-Hydroxy-3-methylglutaryl-CoA acetoacetate-lyase (rxn00991), EC 4.1.3.4
   HMG-CoA <=> Acetyl-CoA + Acetoacetate  (cytosol)
2. Succinyl-CoA:3-oxo-acid CoA-transferase (rxn00290), EC 2.8.3.5
   Succinyl-CoA + Acetoacetate <=> Succinate + Acetoacetyl-CoA  (cytosol)

Sulfur metabolism
1. 3'-Phospho-5'-adenylyl sulfate 3'(2')-phosphohydrolase (rxn00360), EC 3.1.3.7
   H2O + 3-phosphoadenylylsulfate => Phosphate + H+ + APS  (cytosol)
2. Sulfite:oxygen oxidoreductase (rxn00383), EC 1.8.3.1
   H2O + O2 + Sulfite => H2O2 + Sulfate + H+  (cytosol)

S-methyl-5-thio-alpha-D-ribose 1-phosphate degradation II
1. O-Acetyl-L-homoserine acetate-lyase (adding methanethiol) (rxn00453), EC 2.5.1.49, 4.2.99.10
   MTTL + O-Acetyl-L-homoserine => Acetate + L-Methionine + H+  (cytosol)

Carbon fixation in photosynthetic organisms
1. D-Fructose 6-phosphate:D-glyceraldehyde-3-phosphate glycolaldehyde (rxn00785), EC 2.2.1.1
   D-fructose-6-phosphate + Glyceraldehyde3-phosphate <=> D-Xylulose5-phosphate + D-Erythrose4-phosphate  (cytosol)
2. Sedoheptulose 1,7-bisphosphate D-glyceraldehyde-3-phosphate-lyase (rxn01334), EC 4.1.2.13
   Sedoheptulose 1,7-bisphosphate <=> Glycerone-phosphate + D-Erythrose4-phosphate  (cytosol)

Biotin metabolism
1. Biotin:CoA ligase (AMP-forming) (rxn00792), EC 6.2.1.11, 6.3.4.9, 6.3.4.10, 6.3.4.11, 6.3.4.15
   PPi + Biotinyl-5-AMP => ATP + H+ + BIOT  (cytosol)
2. Biotinyl-5'-AMP:apo-[carboxylase] ligase (AMP-forming) (rxn06864), EC 6.3.4.9, 6.3.4.10, 6.3.4.11, 6.3.4.15
   Biotinyl-5-AMP + Apo-[carboxylase] => AMP + Holo-[carboxylase]  (cytosol)

Aminobenzoate degradation
1. Benzoyl phosphate phosphohydrolase (rxn01034), EC 3.6.1.7
   H2O + Benzoyl phosphate => Phosphate + 2 H+ + Benzoate  (cytosol)
2. Acylamide aminohydrolase (rxn03869), EC 3.5.1.4
   H2O + Benzamide => NH3 + Benzoate  (cytosol)

L-idonate degradation
1. D-Gluconate:NAD+ 5-oxidoreductase (rxn01276), EC 1.1.1.69
   NADH + H+ + 5-Dehydrogluconate => NAD + GLCN  (cytosol)
2. D-Gluconate:NADP+ 5-oxidoreductase (rxn01278), EC 1.1.1.69
   NADPH + H+ + 5-Dehydrogluconate => NADP + GLCN  (cytosol)

Caprolactam degradation
1. cyclohexanol:NAD+ oxidoreductase (rxn01597), EC 1.1.1.90, 1.1.1.245
   NADH + H+ + Cyclohexanone => NAD + Hexalin  (cytosol)

L-lysine biosynthesis I
1. L-Aspartate-4-semialdehyde hydro-lyase (adding pyruvate and (rxn01644), EC 4.2.1.52
   Pyruvate + L-Aspartate4-semialdehyde => 2 H2O + H+ + Dihydrodipicolinate  (cytosol)

L-carnitine degradation II
1. Carnitine:NAD+ 3-oxidoreductase (rxn01725), EC 1.1.1.108
   NAD + Carnitine <=> NADH + H+ + 3-Dehydrocarnitine  (cytosol)

beta-Alanine metabolism
1. (R)-Pantoate:beta-alanine ligase (AMP-forming) (rxn01791), EC 6.3.2.1
   ATP + beta-Alanine + Pantoate => PPi + AMP + PAN  (cytosol)

Tyrosine metabolism
1. 4-Hydroxyphenylacetate:CoA ligase (AMP-forming) (rxn01946), EC 6.2.1.30, 6.2.1.-
   ATP + CoA + H+ + 4-Hydroxyphenylacetate => PPi + AMP + 4-Hydroxyphenylacetyl-CoA  (cytosol)

Penicillin and cephalosporin biosynthesis
1. Cephalosporin-C acetylhdrolase (rxn02196), EC 3.1.1.41
   H2O + Cephalosporin C => Acetate + H+ + Deacetylcephalosporin C  (cytosol)
2. Penicillin hydrolase (rxn07099), EC 3.5.2.6
   H2O + Penam => H+ + Penicilloic acid  (cytosol)

methylglyoxal degradation VI
1. (R)-Propane-1,2-diol:NAD+ oxidoreductase (rxn02209), EC 1.1.1.77
   NADH + H+ + D-Lactaldehyde => NAD + (R)-1,2-Propanediol  (cytosol)

Tryptophan metabolism
1. Indole-3-acetamide amidohydrolase (rxn02222), EC 3.5.1.4
   H2O + Indole-3-acetamide => NH3 + Indoleacetate  (cytosol)

Folate biosynthesis
1. 2-Amino-4-hydroxy-6-(erythro-1,2,3-trihydroxypropyl) (rxn02986), EC 4.2.3.12
   7,8-Dihydroneopterin 3'-triphosphate <=> H+ + Triphosphate + 6-Pyruvoyltetrahydropterin  (cytosol)

Steroid biosynthesis
1. S-Adenosyl-L-methionine:zymosterol C-methyltransferase (rxn03063), EC 2.1.1.41
   S-Adenosyl-L-methionine + Zymosterol => S-Adenosyl-homocysteine + H+ + Fecosterol  (cytosol)
2. rxn07312, EC 2.1.1.41
   S-Adenosyl-L-methionine + Cycloartenol => S-Adenosyl-homocysteine + H+ + 24-Methylenecycloartanol  (cytosol)

lactose degradation II
1. 3-Ketolactose galactohydrolase (rxn03273), EC 3.2.1.23
   H2O + 3-Ketolactose => beta-D-Glucose + 3-Keto-beta-D-galactose  (cytosol)

Phenylpropanoid biosynthesis
1. beta-D-Glucosyl-2-coumarinate glucohydrolase (rxn03402), EC 3.2.1.21
   H2O + beta-D-Glucosyl-2-coumarinate => D-Glucose + 2-Coumarinate  (cytosol)

Styrene degradation
1. AMID5 (rxn03839), EC 3.5.1.4
   H2O + Acrylamide => NH3 + Acrylate  (cytosol)

acetyl-CoA fermentation to butanoate II
1. (S)-3-Hydroxybutanoyl-CoA:NADP+ oxidoreductase (rxn03861), EC 1.1.1.157
   NADPH + H+ + Acetoacetyl-CoA => NADP + 3-Hydroxybutanoyl-CoA  (cytosol)

Biosynthesis of ansamycins
1. sedoheptulose-7-phosphate:D-glyceraldehyde-3-phosphate (rxn04443), EC 2.2.1.1
   ribose-5-phosphate + Aminofructose 6-phosphate => Sedoheptulose7-phosphate + Iminoerythrose 4-phosphate  (cytosol)

glycine betaine biosynthesis IV (from glycine)
1. S-adenosyl-L-methionine:sarcosine N-methyltransferase (rxn05010), EC 2.1.1.156, 2.1.1.157
   S-Adenosyl-L-methionine + Sarcosine => S-Adenosyl-homocysteine + H+ + Dimethylglycine  (cytosol)
2. S-adenosyl-L-methionine:N,N-dimethylglycine N-methyltransferase (rxn05011), EC 2.1.1.157
   S-Adenosyl-homocysteine + H+ + BET => S-Adenosyl-L-methionine + Dimethylglycine  (cytosol)

long-chain fatty acid activation
1. fatty-acid--CoA ligase (tetradecanoate) (rxn05736), EC 6.2.1.3
   ATP + CoA + H+ + Myristic acid => PPi + AMP + Myristoyl-CoA  (cytosol)

Ether lipid metabolism
1. Acetyl-CoA:1-alkyl-sn-glycero-3-phosphate 2-O-acetyltransferase (rxn06664), EC 2.3.1.51
   Acyl-CoA + 1-Alkyl-sn-glycero-3-phosphate => CoA + 2-Acyl-1-alkyl-sn-glycero-3-phosphate  (cytosol)

vancomycin resistance I
1. D-Ala-D-Ala dipeptidase (rxn07466), EC 3.4.13.22, 3.4.17.14
   H2O + Ala-Ala <=> 2 D-Alanine  (cytosol)

Biosynthesis of unsaturated fatty acids
1. rxn07573, EC 1.1.1.-
   NADPH + H+ + 3-Oxostearoyl-CoA => NADP + 3-Hydroxystearoyl-CoA  (cytosol)

enterobacterial common antigen biosynthesis
1. UDP-N-acetylglucosamine:undecaprenylphosphate N-acetylglucosamine -1-phosphate transferase (rxn08040), EC 2.7.8.33
   UDP-N-acetylglucosamine + Undecaprenylphosphate <=> UMP + Undecaprenyl diphospho N-acetyl-glucosamine  (cytosol)

spermine and spermidine degradation I
1. Spermidine acetyltransferase (rxn09264), EC 2.3.1.57
   Acetyl-CoA + Spermidine => CoA + H+ + N1-Acetylspermidine  (cytosol)

superpathway of phospholipid biosynthesis I (bacteria)
1. stearoyl-glycerol-3-phosphate O-acyltransferase (rxn10204), EC 2.3.1.15
   Glycerol-3-phosphate + strcoa => CoA + 1-octadecanoyl-sn-glycerol 3-phosphate  (cytosol)

Flavone and flavonol biosynthesis
1. beta-D-glucuronoside glucuronosohydrolase (rxn11513), EC 3.2.1.31
   H2O + Luteolin 7-O-[beta-D-glucuronosyl-(1->2)-beta-D-glucuronide]-4'-O-beta-D- glucuronide => Glucuronate + Luteolin 7-O-beta-D-diglucuronide  (cytosol)

Phosphonate and phosphinate metabolism
1. acetyl-CoA:demethylphosphinothricin N-acetyltransferase (rxn14043), EC 2.3.1.-, 2.3.1.183
   Acetyl-CoA + Demethylphosphinothricin <=> CoA + N-Adpt  (cytosol)

ketogluconate metabolism
1. 2-dehydro-L-idonate:NADP+ 5-oxidoreductase (rxn14063), EC 1.1.1.274
   NADP + L-Sorbosonate <=> NADPH + H+ + 2,5-diketo-D-gluconate  (cytosol)

ATP biosynthesis
1. ATP synthase (four protons for one ATP) (periplasm) (rxn08173), EC 3.6.3.14, 7.1.2.2
   ADP [cytosol] + Phosphate [cytosol] + 4 H+ [extracellularC] => H2O [cytosol] + ATP [cytosol] + 3 H+ [cytosol]

L-leucine degradation I
1. 4-Methyl-2-oxopentanoate:NAD+ oxidoreductase (rxn01207_1), EC 1.2.1.25
   ADP + Phosphate + Isovaleryl-CoA => ATP + CoA + Isovaleric acid  (cytosol)